A KEGG organism pathway
Organism: Syntrophus aciditrophicus (Prokaryotes > Bacteria > Thermodesulfobacteriota > Syntrophus)
Derived from the reference map by orthology, which does not show that the pathway is active here.

Reactions:
* UDP-alpha-D-galactose <=> UDP-glucose. UDP-glucose <=> UDP-alpha-D-galactose (R00291, EC 5.1.3.2). Catalysed by UDP-glucose 4-epimerase: SYN_01125, SYN_02661.
* D-Tagatose 6-phosphate <=> D-Tagatose 1,6-bisphosphate. D-Tagatose 6-phosphate + ATP <=> D-Tagatose 1,6-bisphosphate + ADP (R03236, EC 2.7.1.11). Catalysed by 6-phosphofructokinase 1: SYN_00887, SYN_02953; ATP-dependent phosphofructokinase / diphosphate-dependent phosphofructokinase: SYN_00886.
* D-Tagatose 6-phosphate <=> D-Tagatose 1,6-bisphosphate. CTP + D-Tagatose 6-phosphate <=> CDP + D-Tagatose 1,6-bisphosphate (R03237, EC 2.7.1.11). Catalysed by 6-phosphofructokinase 1: SYN_00887, SYN_02953.
* D-Tagatose 6-phosphate <=> D-Tagatose 1,6-bisphosphate. UTP + D-Tagatose 6-phosphate <=> UDP + D-Tagatose 1,6-bisphosphate (R03238, EC 2.7.1.11). Catalysed by 6-phosphofructokinase 1: SYN_00887, SYN_02953.
* D-Tagatose 6-phosphate <=> D-Tagatose 1,6-bisphosphate. ITP + D-Tagatose 6-phosphate <=> IDP + D-Tagatose 1,6-bisphosphate (R03239, EC 2.7.1.11). Catalysed by 6-phosphofructokinase 1: SYN_00887, SYN_02953.
* alpha-D-Glucose <=> alpha-D-Glucose 6-phosphate. ATP + alpha-D-Glucose <=> ADP + alpha-D-Glucose 6-phosphate (R01786, EC 2.7.1.2). Catalysed by glucokinase: SYN_02951.
* D-Glucose 1-phosphate <=> alpha-D-Glucose 6-phosphate (R00959, EC 5.4.2.2). Catalysed by phosphoglucomutase: SYN_01343; phosphomannomutase / phosphoglucomutase: SYN_00938.

Name of this pathway: Galactose metabolism - Syntrophus aciditrophicus
KEGG pathway sat00052
Class: Metabolism > Carbohydrate metabolism
